UMP biosynthesis via de novo pathway in Methanoplanus limicola DSM 2279

Class: Pyrimidine metabolism. Proteins placed by automatic annotation (unreviewed entries).

Sub-pathway: (S)-dihydroorotate from bicarbonate
Step 1 of 3: carbamoyl-phosphate synthase (glutamine-hydrolyzing) (EC 6.3.5.5); glutaminase (EC 3.5.1.2). Genes: carA (Metlim_0014, H1YY72)
  hydrogencarbonate + L-glutamine + 2 ATP + H2O = carbamoyl phosphate + L-glutamate + 2 ADP + phosphate + 2 H(+) [RHEA:18633]
  L-glutamine + H2O = L-glutamate + NH4(+) [RHEA:15889]
Step 1 of 3: carbamoyl-phosphate synthase (glutamine-hydrolyzing) (EC 6.3.5.5); carbamoyl-phosphate synthase (ammonia) (EC 6.3.4.16). Genes: carB (Metlim_0015, H1YY73)
  hydrogencarbonate + L-glutamine + 2 ATP + H2O = carbamoyl phosphate + L-glutamate + 2 ADP + phosphate + 2 H(+) [RHEA:18633]
  hydrogencarbonate + NH4(+) + 2 ATP = carbamoyl phosphate + 2 ADP + phosphate + 2 H(+) [RHEA:18029]
Step 2 of 3: aspartate carbamoyltransferase (EC 2.1.3.2). Genes: pyrB (Metlim_0516, H1Z2C4)
  carbamoyl phosphate + L-aspartate = N-carbamoyl-L-aspartate + phosphate + H(+) [RHEA:20013]

Sub-pathway: UMP from orotate
Step 1 of 2: orotate phosphoribosyltransferase (EC 2.4.2.10). Genes: pyrE (Metlim_0136, H1YZ60)
  orotidine 5'-phosphate + diphosphate = orotate + 5-phospho-alpha-D-ribose 1-diphosphate [RHEA:10380]
Step 2 of 2: orotidine-5'-phosphate decarboxylase (EC 4.1.1.23). Genes: Metlim_1171 (H1Z0M5)
  orotidine 5'-phosphate + H(+) = UMP + CO2 [RHEA:11596]

Not placed at a step:
Member. Genes: pyrD (Metlim_1577, H1Z3S9)
  (S)-dihydroorotate + A = orotate + AH2 [RHEA:18073]
Other members. Genes: pyrK (Metlim_1578, H1Z3T0)
